Organism: Pseudomonas japonica. Proteins placed by automatic annotation (unreviewed entries).

Member: chorismate lyase (EC 4.1.3.40). Genes: ubiC (SAMN05444352_102410, A0A239B9K9)
  chorismate = 4-hydroxybenzoate + pyruvate [RHEA:16505]
Member: 4-hydroxybenzoate polyprenyltransferase (EC 2.5.1.39). Genes: ubiA (SAMN05444352_102411, A0A239B9M8)
  all-trans-octaprenyl diphosphate + 4-hydroxybenzoate = 4-hydroxy-3-(all-trans-octaprenyl)benzoate + diphosphate [RHEA:27782]
Member: 2-methoxy-6-polyprenyl-1,4-benzoquinol methylase (EC 2.1.1.201); demethylmenaquinone methyltransferase (EC 2.1.1.163). Genes: ubiE (SAMN05444352_102133, A0A239AWH8)
  a 2-methoxy-6-(all-trans-polyprenyl)benzene-1,4-diol + S-adenosyl-L-methionine = a 5-methoxy-2-methyl-3-(all-trans-polyprenyl)benzene-1,4-diol + S-adenosyl-L-homocysteine + H(+) [RHEA:28286]
  a 2-demethylmenaquinol + S-adenosyl-L-methionine = a menaquinol + S-adenosyl-L-homocysteine + H(+) [RHEA:42640]
Member: 4-hydroxy-3-polyprenylbenzoate decarboxylase (EC 4.1.1.98). Genes: ubiD (SAMN05444352_10487, A0A239CAE7)
  a 4-hydroxy-3-(all-trans-polyprenyl)benzoate + H(+) = a 2-(all-trans-polyprenyl)phenol + CO2 [RHEA:41680]
Member: 3-demethylubiquinol 3-O-methyltransferase (EC 2.1.1.64); 2-polyprenyl-6-hydroxyphenol methylase (EC 2.1.1.222). Genes: ubiG (SAMN05444352_11571, A0A239HE96)
  a 3-demethylubiquinol + S-adenosyl-L-methionine = a ubiquinol + S-adenosyl-L-homocysteine + H(+) [RHEA:44380]
  a 3-(all-trans-polyprenyl)benzene-1,2-diol + S-adenosyl-L-methionine = a 2-methoxy-6-(all-trans-polyprenyl)phenol + S-adenosyl-L-homocysteine + H(+) [RHEA:31411]
Member: 3-demethoxyubiquinol 3-hydroxylase (EC 1.14.99.60). Genes: coq7 (SAMN05444352_114144, A0A239H756)
  a 5-methoxy-2-methyl-3-(all-trans-polyprenyl)benzene-1,4-diol + AH2 + O2 = a 3-demethylubiquinol + A + H2O [RHEA:50908]
Other members. Genes: ubiJ (SAMN05444352_102134, A0A239AWP4), ubiB (SAMN05444352_102135, A0A239AY96), ubiK (SAMN05444352_10440, A0A239C9K3), SAMN05444352_104103 (A0A239CCN1), SAMN05444352_104104 (A0A239CD69)

Pathway: ubiquinone biosynthesis (cofactor biosynthesis) in Pseudomonas japonica.
